One subsystem of EMBL GEMs Vibrio scophthalmi VS 12, a genome-scale metabolic model of Vibrio scophthalmi VS 12: 10 reactions and 11 genes.
The model file names no subsystems; reactions are grouped by the subsystem or pathway that their identifiers have in BiGG, VMH, KEGG or MetaCyc, so a group may be only a fragment of its pathway.

reaction | equation | compartment | EC | gene rule | PMID
Alanine racemase | L-Alanine ⇌ D-Alanine | cytosol | 5.1.1.1 | alr [WP_005592523_1] | -
L-alanine transaminase | 2-Oxoglutarate + L-Alanine ⇌ L-Glutamate + Pyruvate | cytosol | 2.6.1.2 | WP_065430116.1 or WP_065431391.1 | -
Aspartate transaminase | 2-Oxoglutarate + L-Aspartate ⇌ L-Glutamate + Oxaloacetate | cytosol | 2.6.1.1 | WP_065430501.1 | -
E L-alanine-alpha-keto acid aminotransferase | L-Alanine + Oxaloacetate ⇌ L-Aspartate + Pyruvate | cytosol | 2.6.1.12 | WP_065429771.1 | -
Asparagine synthase (glutamine-hydrolysing) | L-Aspartate + ATP + L-Glutamine + H2O → AMP + L-Asparagine + L-Glutamate + H+ + Diphosphate | cytosol | 6.3.5.4 | asnB [WP_005599338_1] | -
L-asparaginase | L-Asparagine + H2O → L-Aspartate + Ammonium | cytosol | 3.5.1.38 | WP_065429747.1 or WP_065430080.1 | -
Asparagine synthetase | L-Aspartate + ATP + Ammonium → AMP + L-Asparagine + H+ + Diphosphate | cytosol | 6.3.1.1 | WP_065431549.1 | -
L-aspartase | L-Aspartate → Fumarate + Ammonium | cytosol | 4.3.1.1 | aspA [WP_005599278_1] | -
Aspartate semialdehyde dehydrogenase  irreversible | 4-Phospho-L-aspartate + H+ + NADPH → L-Aspartate 4-semialdehyde + NADP+ + Phosphate | cytosol | 1.2.1.11 | WP_065431073.1 | -
L-asparaginase | L-Asparagine + H2O → L-Aspartate + Ammonium | periplasm | 3.5.1.38 | WP_065430080.1 | -

Genes: alr, WP_065430116.1, WP_065431391.1, WP_065431073.1, WP_065429747.1, WP_065430080.1, asnB, WP_065431549.1, aspA, WP_065430501.1, WP_065429771.1

Subsystem: Alanine and Aspartate Metabolism